Organism: Mycobacterium kyorinense. Proteins placed by automatic annotation (unreviewed entries).

Sub-pathway: D-glyceraldehyde 3-phosphate and glycerone phosphate from D-glucose
Step 2 of 4: glucose-6-phosphate isomerase (EC 5.3.1.9). Genes: pgi (AWC14_05625, A0A1X1XVV2), pgi (AWC14_04545, A0A1X1XYV9)
  alpha-D-glucose 6-phosphate = beta-D-fructose 6-phosphate [RHEA:11816]
Step 3 of 4: 6-phosphofructokinase (EC 2.7.1.11); tagatose-6-phosphate kinase (EC 2.7.1.144). Genes: pfkA (AWC14_25410, A0A1X1Y670)
  beta-D-fructose 6-phosphate + ATP = beta-D-fructose 1,6-bisphosphate + ADP + H(+) [RHEA:16109]
  D-tagatofuranose 6-phosphate + ATP = D-tagatofuranose 1,6-bisphosphate + ADP + H(+) [RHEA:12420]
Step 4 of 4: fructose-bisphosphate aldolase (EC 4.1.2.13). Genes: AWC14_09905 (A0A1X1XQB4)
  beta-D-fructose 1,6-bisphosphate = D-glyceraldehyde 3-phosphate + dihydroxyacetone phosphate [RHEA:14729]

Sub-pathway: D-glyceraldehyde 3-phosphate from glycerone phosphate
Step 1 of 1: triose-phosphate isomerase (EC 5.3.1.1). Genes: tpiA (AWC14_21880, A0A1X1YEA0)
  D-glyceraldehyde 3-phosphate = dihydroxyacetone phosphate [RHEA:18585]

Sub-pathway: pyruvate from D-glyceraldehyde 3-phosphate
Step 2 of 5: phosphoglycerate kinase (EC 2.7.2.3). Genes: pgk (AWC14_21875, A0A1X1YE39)
  (2R)-3-phosphoglycerate + ATP = (2R)-3-phospho-glyceroyl phosphate + ADP [RHEA:14801]
Step 3 of 5: phosphoglycerate mutase (2,3-diphosphoglycerate-dependent) (EC 5.4.2.11); phosphoglycerate mutase (2,3-diphosphoglycerate-independent) (EC 5.4.2.12). Genes: gpmA (AWC14_13405, A0A1X1XGT5)
  (2R)-2-phosphoglycerate = (2R)-3-phosphoglycerate [RHEA:15901]
Step 4 of 5: phosphopyruvate hydratase (EC 4.2.1.11). Genes: eno (AWC14_21370, A0A1X1YF90)
  (2R)-2-phosphoglycerate = phosphoenolpyruvate + H2O [RHEA:10164]
Step 5 of 5: pyruvate kinase (EC 2.7.1.40). Genes: AWC14_15965 (A0A1X1XDH7)
  pyruvate + ATP = phosphoenolpyruvate + ADP + H(+) [RHEA:18157]

Not placed at a step:
Other members. Genes: AWC14_23585 (A0A1X1YB71), AWC14_23235 (A0A1X1YC25)

Pathway: glycolysis (carbohydrate degradation) in Mycobacterium kyorinense.
